# Lipoic acid metabolism - Portunus trituberculatus (swimming crab)
KEGG pathway ptru00785
Organism: Portunus trituberculatus (swimming crab) (Eukaryotes > Animals > other Arthropods > Crustaceans)
The steps and any description are KEGG's general ones. This genome's genes are matched to them by orthology.
Class: Metabolism > Metabolism of cofactors and vitamins

Pyruvate oxidation, pyruvate => acetyl-CoA (module M00307, complete in this genome)
1. Pyruvate + Thiamin diphosphate => 2-(alpha-Hydroxyethyl)thiamine diphosphate. Pyruvate + Thiamin diphosphate <=> 2-(alpha-Hydroxyethyl)thiamine diphosphate + CO2 (R00014, EC 1.2.4.1). Catalysed by pyruvate dehydrogenase E1 component subunit alpha: 123498906; pyruvate dehydrogenase E1 component subunit beta: Pdhb (123513702).
2. 2-(alpha-Hydroxyethyl)thiamine diphosphate + Enzyme N6-(lipoyl)lysine <=> [Dihydrolipoyllysine-residue acetyltransferase] S-acetyldihydrolipoyllysine + Thiamin diphosphate (R03270, EC 1.2.4.1). Catalysed by pyruvate dehydrogenase E1 component subunit alpha: 123498906; pyruvate dehydrogenase E1 component subunit beta: Pdhb.
3. [Dihydrolipoyllysine-residue acetyltransferase] S-acetyldihydrolipoyllysine => Acetyl-CoA + Enzyme N6-(dihydrolipoyl)lysine. Acetyl-CoA + Enzyme N6-(dihydrolipoyl)lysine <=> CoA + [Dihydrolipoyllysine-residue acetyltransferase] S-acetyldihydrolipoyllysine (R02569, EC 2.3.1.12). Catalysed by pyruvate dehydrogenase E2 component (dihydrolipoyllysine-residue acetyltransferase): muc (123511313).
* Alternative to steps 1-3: Pyruvate => Acetyl-CoA. Pyruvate + CoA + NAD+ <=> Acetyl-CoA + CO2 + NADH + H+ (R00209, EC 1.2.1.104). Catalysed by pyruvate dehydrogenase E1 component subunit alpha: 123498906; pyruvate dehydrogenase E1 component subunit beta: Pdhb; dihydrolipoyl dehydrogenase: 123504588; pyruvate dehydrogenase E2 component (dihydrolipoyllysine-residue acetyltransferase): muc.
4. Enzyme N6-(dihydrolipoyl)lysine <=> Enzyme N6-(lipoyl)lysine. Enzyme N6-(dihydrolipoyl)lysine + NAD+ <=> Enzyme N6-(lipoyl)lysine + NADH + H+ (R07618, EC 1.8.1.4). Catalysed by dihydrolipoyl dehydrogenase: 123504588.

Glycine cleavage system (module M00621, complete in this genome)
1. Glycine + Lipoylprotein <=> [Protein]-S8-aminomethyldihydrolipoyllysine + CO2 (R03425, EC 1.4.4.2). Catalysed by glycine cleavage system P protein (glycine dehydrogenase): 123510270.
2. [Protein]-S8-aminomethyldihydrolipoyllysine + Tetrahydrofolate <=> Dihydrolipoylprotein + 5,10-Methylenetetrahydrofolate + Ammonia (R04125, EC 2.1.2.10). Catalysed by glycine cleavage system T protein (aminomethyltransferase): 123518392.
3. Dihydrolipoylprotein <=> Lipoylprotein. Dihydrolipoylprotein + NAD+ <=> Lipoylprotein + NADH + H+ (R03815, EC 1.8.1.4). Catalysed by dihydrolipoyl dehydrogenase: 123504588.
4. From the substrate of step 2: Glycine + Tetrahydrofolate => Ammonia + 5,10-Methylenetetrahydrofolate. Glycine + Tetrahydrofolate + NAD+ <=> 5,10-Methylenetetrahydrofolate + Ammonia + CO2 + NADH + H+ (R01221, EC 1.4.1.27). Catalysed by glycine cleavage system P protein (glycine dehydrogenase): 123510270; dihydrolipoyl dehydrogenase: 123504588; glycine cleavage system T protein (aminomethyltransferase): 123518392; glycine cleavage system H protein: ppl (123514235).

Lipoic acid biosynthesis, animals and bacteria, octanoyl-ACP => dihydrolipoyl-H => dihydrolipoyl-E2 (module M00883, complete in this genome)
1. Octanoyl-[acp] => [Glycine cleavage system H]-N6-octanoyl-L-lysine. Octanoyl-[acp] + Glycine cleavage system H <=> [Glycine cleavage system H]-N6-octanoyl-L-lysine + Acyl-carrier protein (R12428, EC 2.3.1.181). Catalysed by lipoyl(octanoyl) transferase 2: Lipt2 (123520547).
2. [Glycine cleavage system H]-N6-octanoyl-L-lysine => Dihydrolipoylprotein. [Glycine cleavage system H]-N6-octanoyl-L-lysine + [Fe-S] cluster scaffold protein carrying a [4Fe-4S]2+ cluster + 2 S-Adenosyl-L-methionine + 2 Reduced [2Fe-2S] ferredoxin + 8 H+ <=> Dihydrolipoylprotein + [Fe-S] cluster scaffold protein + 2 Hydrogen sulfide + 4 Fe2+ + 2 L-Methionine + 2 5'-Deoxyadenosine + 2 Oxidized [2Fe-2S] ferredoxin (R12424, EC 2.8.1.8). Catalysed by lipoyl synthase: Las (123508447).
3. Dihydrolipoylprotein => Enzyme N6-(dihydrolipoyl)lysine. Dihydrolipoylprotein + Lipoyl-carrier protein E2 <=> Glycine cleavage system H + Enzyme N6-(dihydrolipoyl)lysine (R12432, EC 2.3.1.204). Catalysed by lipoyltransferase 1: Lipt1 (123507900).

Lipoic acid biosynthesis, plants and bacteria, octanoyl-ACP => dihydrolipoyl-E2/H (module M00881, partly present)
1. Octanoyl-[acp] => [Lipoyl-carrier protein E2]-N6-octanoyl-L-lysine. Octanoyl-[acp] + Lipoyl-carrier protein E2 <=> [Lipoyl-carrier protein E2]-N6-octanoyl-L-lysine + Acyl-carrier protein (R12427, EC 2.3.1.181). Catalysed by lipoyltransferase 1: Lipt1.
2. [Lipoyl-carrier protein E2]-N6-octanoyl-L-lysine => Enzyme N6-(dihydrolipoyl)lysine. [Lipoyl-carrier protein E2]-N6-octanoyl-L-lysine + [Fe-S] cluster scaffold protein carrying a [4Fe-4S]2+ cluster + 2 S-Adenosyl-L-methionine + 2 Reduced [2Fe-2S] ferredoxin + 8 H+ <=> Enzyme N6-(dihydrolipoyl)lysine + [Fe-S] cluster scaffold protein + 2 Hydrogen sulfide + 4 Fe2+ + 2 L-Methionine + 2 5'-Deoxyadenosine + 2 Oxidized [2Fe-2S] ferredoxin (R12423, EC 2.8.1.8). Catalysed by lipoyl synthase: Las.
3. From the substrate of step 1: Octanoyl-[acp] => [Glycine cleavage system H]-N6-octanoyl-L-lysine. Reaction R12428 (Lipt2), as in step 1 of module M00883.
4. [Glycine cleavage system H]-N6-octanoyl-L-lysine => Dihydrolipoylprotein. Reaction R12424 (Las), as in step 2 of module M00883.

Further reactions
* Links Enzyme N6-(dihydrolipoyl)lysine + 2-Methylpropanoyl-CoA and [Dihydrolipoyllysine-residue (2-methylpropanoyl)transferase] S-(2-methylpropanoyl)dihydrolipoyllysine. 2-Methylpropanoyl-CoA + Enzyme N6-(dihydrolipoyl)lysine <=> CoA + [Dihydrolipoyllysine-residue (2-methylpropanoyl)transferase] S-(2-methylpropanoyl)dihydrolipoyllysine (R02662, EC 2.3.1.168). Catalysed by 2-oxoisovalerate dehydrogenase E2 component (dihydrolipoyl transacylase): Dbct (123498373).
* Links Enzyme N6-(dihydrolipoyl)lysine + (S)-2-Methylbutanoyl-CoA and [Dihydrolipoyllysine-residue (2-methylpropanoyl)transferase] S-(2-methylbutanoyl)dihydrolipoyllysine. (S)-2-Methylbutanoyl-CoA + Enzyme N6-(dihydrolipoyl)lysine <=> CoA + [Dihydrolipoyllysine-residue (2-methylpropanoyl)transferase] S-(2-methylbutanoyl)dihydrolipoyllysine (R03174, EC 2.3.1.168). Catalysed by 2-oxoisovalerate dehydrogenase E2 component (dihydrolipoyl transacylase): Dbct.
* Links Enzyme N6-(dihydrolipoyl)lysine + 3-Methylbutanoyl-CoA and [Dihydrolipoyllysine-residue (2-methylpropanoyl)transferase] S-(3-methylbutanoyl)dihydrolipoyllysine. 3-Methylbutanoyl-CoA + Enzyme N6-(dihydrolipoyl)lysine <=> CoA + [Dihydrolipoyllysine-residue (2-methylpropanoyl)transferase] S-(3-methylbutanoyl)dihydrolipoyllysine (R04097, EC 2.3.1.168). Catalysed by 2-oxoisovalerate dehydrogenase E2 component (dihydrolipoyl transacylase): Dbct.
* 2-Oxoglutarate + Thiamin diphosphate => 3-Carboxy-1-hydroxypropyl-ThPP. 2-Oxoglutarate + Thiamin diphosphate <=> 3-Carboxy-1-hydroxypropyl-ThPP + CO2 (R00621, EC 1.2.4.2). Catalysed by 2-oxoglutarate dehydrogenase E1 component: Nc73EF (123508952).
* 3-Carboxy-1-hydroxypropyl-ThPP + Enzyme N6-(lipoyl)lysine <=> [Dihydrolipoyllysine-residue succinyltransferase] S-succinyldihydrolipoyllysine + Thiamin diphosphate (R03316, EC 1.2.4.2). Catalysed by 2-oxoglutarate dehydrogenase E1 component: Nc73EF.
* Links Thiamin diphosphate + 3-Methyl-2-oxobutanoic acid and 2-Methyl-1-hydroxypropyl-ThPP. 3-Methyl-2-oxobutanoic acid + Thiamin diphosphate <=> 2-Methyl-1-hydroxypropyl-ThPP + CO2 (R07599, EC 1.2.4.4). Catalysed by 2-oxoisovalerate dehydrogenase E1 component subunit alpha: BckdhA (123505007); 2-oxoisovalerate dehydrogenase E1 component subunit beta: BckdhB (123507630).
* Links 2-Methyl-1-hydroxypropyl-ThPP + Enzyme N6-(lipoyl)lysine and Thiamin diphosphate + [Dihydrolipoyllysine-residue (2-methylpropanoyl)transferase] S-(2-methylpropanoyl)dihydrolipoyllysine. 2-Methyl-1-hydroxypropyl-ThPP + Enzyme N6-(lipoyl)lysine <=> [Dihydrolipoyllysine-residue (2-methylpropanoyl)transferase] S-(2-methylpropanoyl)dihydrolipoyllysine + Thiamin diphosphate (R07600, EC 1.2.4.4). Catalysed by 2-oxoisovalerate dehydrogenase E1 component subunit alpha: BckdhA; 2-oxoisovalerate dehydrogenase E1 component subunit beta: BckdhB.
* Links Thiamin diphosphate + 4-Methyl-2-oxopentanoate and 3-Methyl-1-hydroxybutyl-ThPP. 4-Methyl-2-oxopentanoate + Thiamin diphosphate <=> 3-Methyl-1-hydroxybutyl-ThPP + CO2 (R07601, EC 1.2.4.4). Catalysed by 2-oxoisovalerate dehydrogenase E1 component subunit alpha: BckdhA; 2-oxoisovalerate dehydrogenase E1 component subunit beta: BckdhB.
* Links 3-Methyl-1-hydroxybutyl-ThPP + Enzyme N6-(lipoyl)lysine and Thiamin diphosphate + [Dihydrolipoyllysine-residue (2-methylpropanoyl)transferase] S-(3-methylbutanoyl)dihydrolipoyllysine. 3-Methyl-1-hydroxybutyl-ThPP + Enzyme N6-(lipoyl)lysine <=> [Dihydrolipoyllysine-residue (2-methylpropanoyl)transferase] S-(3-methylbutanoyl)dihydrolipoyllysine + Thiamin diphosphate (R07602, EC 1.2.4.4). Catalysed by 2-oxoisovalerate dehydrogenase E1 component subunit alpha: BckdhA; 2-oxoisovalerate dehydrogenase E1 component subunit beta: BckdhB.
* Links Thiamin diphosphate + (S)-3-Methyl-2-oxopentanoic acid and 2-Methyl-1-hydroxybutyl-ThPP. (S)-3-Methyl-2-oxopentanoic acid + Thiamin diphosphate <=> 2-Methyl-1-hydroxybutyl-ThPP + CO2 (R07603, EC 1.2.4.4). Catalysed by 2-oxoisovalerate dehydrogenase E1 component subunit alpha: BckdhA; 2-oxoisovalerate dehydrogenase E1 component subunit beta: BckdhB.
* Links 2-Methyl-1-hydroxybutyl-ThPP + Enzyme N6-(lipoyl)lysine and Thiamin diphosphate + [Dihydrolipoyllysine-residue (2-methylpropanoyl)transferase] S-(2-methylbutanoyl)dihydrolipoyllysine. 2-Methyl-1-hydroxybutyl-ThPP + Enzyme N6-(lipoyl)lysine <=> [Dihydrolipoyllysine-residue (2-methylpropanoyl)transferase] S-(2-methylbutanoyl)dihydrolipoyllysine + Thiamin diphosphate (R07604, EC 1.2.4.4). Catalysed by 2-oxoisovalerate dehydrogenase E1 component subunit alpha: BckdhA; 2-oxoisovalerate dehydrogenase E1 component subunit beta: BckdhB.
* Thiamin diphosphate + 2-Oxoadipate => 4-Carboxy-1-hydroxybutyryl-ThPP. 2-Oxoadipate + Thiamin diphosphate <=> 4-Carboxy-1-hydroxybutyryl-ThPP + CO2 (R13166, EC 1.2.4.-). Catalysed by 2-oxoadipate dehydrogenase E1 component: 123514002.
* 4-Carboxy-1-hydroxybutyryl-ThPP + Enzyme N6-(lipoyl)lysine <=> [Dihydrolipoyllysine-residue succinyltransferase] S-glutaryldihydrolipoyllysine + Thiamin diphosphate (R13167, EC 1.2.4.-). Catalysed by 2-oxoadipate dehydrogenase E1 component: 123514002.
* [Dihydrolipoyllysine-residue succinyltransferase] S-glutaryldihydrolipoyllysine => Enzyme N6-(dihydrolipoyl)lysine + Glutaryl-CoA. Glutaryl-CoA + Enzyme N6-(dihydrolipoyl)lysine <=> CoA + [Dihydrolipoyllysine-residue succinyltransferase] S-glutaryldihydrolipoyllysine (R02571, EC 2.3.1.61). Catalysed by 2-oxoglutarate dehydrogenase E2 component (dihydrolipoamide succinyltransferase): 123513071.
* [Dihydrolipoyllysine-residue succinyltransferase] S-succinyldihydrolipoyllysine => Succinyl-CoA + Enzyme N6-(dihydrolipoyl)lysine. Succinyl-CoA + Enzyme N6-(dihydrolipoyl)lysine <=> CoA + [Dihydrolipoyllysine-residue succinyltransferase] S-succinyldihydrolipoyllysine (R02570, EC 2.3.1.61). Catalysed by 2-oxoglutarate dehydrogenase E2 component (dihydrolipoamide succinyltransferase): 123513071.
* Lipoyl-AMP => Enzyme N6-(lipoyl)lysine. Lipoyl-AMP + Lipoyl-carrier protein E2 <=> Enzyme N6-(lipoyl)lysine + AMP (R12450). Catalysed by lipoyltransferase 1: Lipt1.

Modules complete in this genome
* Glycine cleavage system (M00621)
* Pyruvate oxidation, pyruvate => acetyl-CoA (M00307)
* Lipoic acid biosynthesis, eukaryotes, octanoyl-ACP => dihydrolipoyl-H (M00882)
* Lipoic acid biosynthesis, animals and bacteria, octanoyl-ACP => dihydrolipoyl-H => dihydrolipoyl-E2 (M00883)
